One subsystem of EMBL GEMs Legionella anisa FDAARGOS 200, a genome-scale metabolic model of Legionella anisa FDAARGOS 200: 46 reactions and 32 genes.
The model file names no subsystems; reactions are grouped by the subsystem or pathway that their identifiers have in BiGG, VMH, KEGG or MetaCyc, so a group may be only a fragment of its pathway.

reaction | equation | compartment | EC | gene rule | PMID
2 Phosphoglycolate transport inout via proton symport | H+ [extracellular space] + 2-Phosphoglycolate [extracellular space] ⇌ 2-Phosphoglycolate [cytosol] + H+ [cytosol] | several | - | - | -
Acetoin transport via ABC system | ATP [cytosol] + H2O [cytosol] + R Acetoin [extracellular space] → ADP [cytosol] + H+ [cytosol] + Phosphate [cytosol] + R Acetoin [cytosol] | several | - | - | -
L-arabinose transport via proton symport | L-Arabinose [extracellular space] + H+ [extracellular space] ⇌ L-Arabinose [cytosol] + H+ [cytosol] | several | - | DLD14_RS04770 [WP_019234077_1] or DLD14_RS04820 [WP_019234089_1] | -
Calcium efflux  via ABC system | ATP [cytosol] + Calcium [cytosol] + H2O [cytosol] → ADP [cytosol] + H+ [cytosol] + Phosphate [cytosol] + Calcium [extracellular space] | several | 3.6.3, 3.6.3.8 | DLD14_RS00270 [WP_019235626_1] | -
Calcium transport inout via proton antiporter | Calcium [cytosol] + H+ [extracellular space] ⇌ H+ [cytosol] + Calcium [extracellular space] | several | - | cax [WP_019231965_1] | -
Cadmium transport out via ABC system | ATP [cytosol] + Cadmium [cytosol] + H2O [cytosol] → ADP [cytosol] + H+ [cytosol] + Phosphate [cytosol] + Cadmium [extracellular space] | several | 3.6.3.46 | DLD14_RS14045 [WP_019235533_1] or WP_058388474.1 | -
Cadminum transport out via antiport | Cadmium [cytosol] + H+ [extracellular space] + Potassium [extracellular space] → H+ [cytosol] + Potassium [cytosol] + Cadmium [extracellular space] | several | - | DLD14_RS00595 [WP_019234454_1] | -
Cobalt (Co+2) transport via diffusion (extracellular to cytoplasm) | Co2+ [cytosol] ⇌ Co2+ [extracellular space] | several | - | DLD14_RS00620 [WP_019234459_1] | -
Copper export via ATPase | ATP [cytosol] + Cu2+ [cytosol] + H2O [cytosol] → ADP [cytosol] + H+ [cytosol] + Phosphate [cytosol] + Cu2+ [extracellular space] | several | 3.6.3.4 | DLD14_RS00230 [WP_019235634_1] | -
Diacetyl transport out via proton antiport | H+ [extracellular space] + Diacetyl [cytosol] → H+ [cytosol] + Diacetyl [extracellular space] | several | - | - | -
D-alanine transport via proton symport | D-Alanine [extracellular space] + H+ [extracellular space] ⇌ D-Alanine [cytosol] + H+ [cytosol] | several | - | DLD14_RS10625 [WP_019232381_1] | -
D-serine transport via proton symport | H+ [extracellular space] + D-Serine [extracellular space] ⇌ H+ [cytosol] + D-Serine [cytosol] | several | - | DLD14_RS10625 [WP_019232381_1] | -
Iron (II) transport via ABC system | ATP [cytosol] + H2O [cytosol] + Fe2+ [extracellular space] → ADP [cytosol] + Fe2+ [cytosol] + H+ [cytosol] + Phosphate [cytosol] | several | - | feoB [WP_019234567_1] | -
Ferric iron uptake, plasma membrane | Fe3+ [extracellular space] → Fe3+ [cytosol] | several | - | WP_058388555.1 | -
D galactose transport in via proton symport | D-Galactose [extracellular space] + H+ [extracellular space] → D-Galactose [cytosol] + H+ [cytosol] | several | - | DLD14_RS04770 [WP_019234077_1] or DLD14_RS04820 [WP_019234089_1] | -
D-galacturonate transport via proton symport, reversible | D-Galacturonate [extracellular space] + H+ [extracellular space] ⇌ D-Galacturonate [cytosol] + H+ [cytosol] | several | - | DLD14_RS01120 [WP_019234552_1] or DLD14_RS10655 [WP_058388505_1] | -
D-glucuronate transport via proton symport, reversible | D-Glucuronate [extracellular space] + H+ [extracellular space] ⇌ D-Glucuronate [cytosol] + H+ [cytosol] | several | - | DLD14_RS01120 [WP_019234552_1] or DLD14_RS10655 [WP_058388505_1] | -
L glutamate transport via proton symport  reversible | L-Glutamate [extracellular space] + H+ [extracellular space] ⇌ L-Glutamate [cytosol] + H+ [cytosol] | several | - | WP_058388425.1 | -
Na+/glutamate symport | L-Glutamate [extracellular space] + Sodium [extracellular space] → L-Glutamate [cytosol] + Sodium [cytosol] | several | - | WP_058388425.1 | -
Glycerol 3 phosphate transport in via proton symport | Glycerol 3-phosphate [extracellular space] + H+ [extracellular space] → Glycerol 3-phosphate [cytosol] + H+ [cytosol] | several | - | pgtP [WP_019234144_1] | -
Glycine betaine transport via proton symport, reversible | Glycine betaine [extracellular space] + H+ [extracellular space] ⇌ Glycine betaine [cytosol] + H+ [cytosol] | several | - | - | -
Sn-Glycerol 3-phosphate transport via ABC system | ATP [cytosol] + H2O [cytosol] + Glycerol 3-phosphate [extracellular space] → ADP [cytosol] + Glycerol 3-phosphate [cytosol] + H+ [cytosol] + Phosphate [cytosol] | several | 3.6.3.20 | DLD14_RS09970 [WP_019233067_1] and ugpE [WP_019233068_1] and DLD14_RS09960 [WP_019233069_1] and DLD14_RS05510 [WP_019234789_1] | -
Hexadecanoate transport via proton symport | H+ [periplasm] + Hexadecanoate (n-C16:0) [periplasm] → H+ [cytosol] + Hexadecanoate (n-C16:0) [cytosol] | several | - | DLD14_RS09130 [WP_040522344_1] | -
L histidine reversible transport via proton symport | H+ [extracellular space] + L-Histidine [extracellular space] ⇌ H+ [cytosol] + L-Histidine [cytosol] | several | - | DLD14_RS04200 [WP_019233962_1] or WP_040522581.1 | -
L lysine transport out via proton antiport reversible | L-Lysine [cytosol] + H+ [extracellular space] → H+ [cytosol] + L-Lysine [extracellular space] | several | - | WP_019233567.1 | -
Malate transport via diffusion (periplasm to cytosol) | H+ [periplasm] + L-Malate [periplasm] ⇌ H+ [cytosol] + L-Malate [cytosol] | several | - | - | -
MAN1P transport inout via proton symport | H+ [extracellular space] + D-Mannose 1-phosphate [extracellular space] ⇌ H+ [cytosol] + D-Mannose 1-phosphate [cytosol] | several | - | - | -
L-methionine transport via ABC system | ATP [cytosol] + H2O [cytosol] + L-Methionine [extracellular space] → ADP [cytosol] + H+ [cytosol] + L-Methionine [cytosol] + Phosphate [cytosol] | several | - | DLD14_RS08790 [WP_019235413_1] and DLD14_RS08780 [WP_019235415_1] and DLD14_RS08785 [WP_040523397_1] | -
Magnesium transport in/out via permease (no H+) | Magnesium [extracellular space] → Magnesium [cytosol] | several | - | DLD14_RS00620 [WP_019234459_1] | -
Sodium proton antiporter (H:NA is 2) | Sodium [cytosol] + 2 H+ [extracellular space] → 2 H+ [cytosol] + Sodium [extracellular space] | several | - | WP_014845093.1 | -
Nickel transport via ABC system | ATP [cytosol] + H2O [cytosol] + Nickel [extracellular space] → ADP [cytosol] + H+ [cytosol] + Nickel [cytosol] + Phosphate [cytosol] | several | 3.6.3.24 | - | -
O-antigen unit (O5) translocase | H+ [periplasm] + Undecaprenyl diphosphate galactose-rhamnose-mannose-abequose-acetyl [cytosol] → H+ [cytosol] + Undecaprenyl diphosphate galactose-rhamnose-mannose-abequose-acetyl [periplasm] | several | - | - | -
O-antigen unit (O5) translocase | Undecaprenyl diphosphate galactose-rhamnose-mannose-abequose-acetyl [periplasm] → Undecaprenyl diphosphate galactose-rhamnose-mannose-abequose-acetyl [extracellular space] | several | - | - | -
Octadecanoate transport via proton symport | H+ [periplasm] + Octadecanoate (n-C18:0) [periplasm] → H+ [cytosol] + Octadecanoate (n-C18:0) [cytosol] | several | - | DLD14_RS08720 [WP_019235425_1] | -
Octadecenoate transport via proton symport | H+ [periplasm] + Octadecenoate (n-C18:1) [periplasm] → H+ [cytosol] + Octadecenoate (n-C18:1) [cytosol] | several | - | DLD14_RS08720 [WP_019235425_1] | -
PACt2r | H+ [extracellular space] + Phenylacetic acid [extracellular space] ⇌ H+ [cytosol] + Phenylacetic acid [cytosol] | several | - | - | -
Pdima translocase | Phthiocerol dimycocerosate A (Mtb) [cytosol] → Phthiocerol dimycocerosate A (Mtb) [extracellular space] | several | - | - | -
L serine reversible transport via proton symport | H+ [extracellular space] + L-Serine [extracellular space] ⇌ H+ [cytosol] + L-Serine [cytosol] | several | - | DLD14_RS15795 [WP_019232952_1] | -
Sulfate transport in via proton symport | H+ [extracellular space] + Sulfate [extracellular space] → H+ [cytosol] + Sulfate [cytosol] | several | - | DLD14_RS13585 [WP_019235051_1] | -
Spermidine transport via ABC system | ATP [cytosol] + H2O [cytosol] + Spermidine [extracellular space] → ADP [cytosol] + H+ [cytosol] + Phosphate [cytosol] + Spermidine [cytosol] | several | 3.6.3.31 | - | -
Spermidine transport in via proton symport | H+ [periplasm] + Spermidine [periplasm] → H+ [cytosol] + Spermidine [cytosol] | several | - | - | -
Sulfur diffusion | Sulfur [extracellular space] ⇌ Sulfur [cytosol] | several | - | none (spontaneous) | -
Trehalose transport via PEP:Pyr PTS | Phosphoenolpyruvate [cytosol] + Trehalose [extracellular space] → Pyruvate [cytosol] + Alpha,alpha'-Trehalose 6-phosphate [cytosol] | several | 2.7.1.69 | - | -
L tyrosine reversible transport via proton symport | H+ [extracellular space] + L-Tyrosine [extracellular space] ⇌ H+ [cytosol] + L-Tyrosine [cytosol] | several | - | DLD14_RS15225 [WP_019234304_1] | -
L valine reversible transport via proton symport | H+ [extracellular space] + L-Valine [extracellular space] ⇌ H+ [cytosol] + L-Valine [cytosol] | several | - | - | -
Zinc transport out via antiport | Zinc [cytosol] + H+ [extracellular space] + Potassium [extracellular space] → H+ [cytosol] + Potassium [cytosol] + Zinc [extracellular space] | several | - | DLD14_RS00595 [WP_019234454_1] | -

Genes: DLD14_RS04770, DLD14_RS04820, DLD14_RS00270, cax, DLD14_RS14045, WP_058388474.1, DLD14_RS00595, DLD14_RS00620, DLD14_RS00230, DLD14_RS10625, feoB, WP_058388555.1, DLD14_RS01120, DLD14_RS10655, WP_058388425.1, pgtP, DLD14_RS09970, ugpE, DLD14_RS09960, DLD14_RS05510, DLD14_RS09130, DLD14_RS04200, WP_040522581.1, WP_019233567.1, DLD14_RS08790, DLD14_RS08780, DLD14_RS08785, WP_014845093.1, DLD14_RS08720, DLD14_RS15795, DLD14_RS13585, DLD14_RS15225

Subsystem: Transport